One subsystem of EMBL GEMs Rubrivivax gelatinosus IL144, a genome-scale metabolic model of Rubrivivax gelatinosus IL144: 12 reactions and 11 genes.
The model file names no subsystems; reactions are grouped by the subsystem or pathway that their identifiers have in BiGG, VMH, KEGG or MetaCyc, so a group may be only a fragment of its pathway.

1. 6-phosphogluconate dehydratase, EC 4.2.1.12
   6-Phospho-D-gluconate -> 2-Dehydro-3-deoxy-D-gluconate 6-phosphate + H2O  (cytosol)
   Genes: WP_014429644.1

2. 2-dehydro-3-deoxy-phosphogluconate aldolase, EC 4.1.2.55
   2-Dehydro-3-deoxy-D-gluconate 6-phosphate -> Glyceraldehyde 3-phosphate + Pyruvate  (cytosol)
   Genes: WP_014429643.1

3. Transaldolase, EC 2.2.1.2
   Glyceraldehyde 3-phosphate + Sedoheptulose 7-phosphate <-> D-Erythrose 4-phosphate + D-Fructose 6-phosphate  (cytosol)
   Genes: WP_014427054.1

4. Sedoheptulose 1,7-bisphosphate D-glyceraldehyde-3-phosphate-lyase, EC 4.1.2.13
   Sedoheptulose 1,7-bisphosphate <-> Dihydroxyacetone phosphate + D-Erythrose 4-phosphate  (cytosol)
   Genes: WP_014426686.1

5. Transketolase, EC 2.2.1.1
   D-Erythrose 4-phosphate + D-Xylulose 5-phosphate <-> D-Fructose 6-phosphate + Glyceraldehyde 3-phosphate  (cytosol)
   Genes: WP_014429796.1 or WP_014430661.1

6. Transketolase, EC 2.2.1.1
   Alpha-D-Ribose 5-phosphate + D-Xylulose 5-phosphate <-> Glyceraldehyde 3-phosphate + Sedoheptulose 7-phosphate  (cytosol)
   Genes: WP_014429796.1 or WP_014430661.1

7. Phosphofructokinase (s7p), EC 2.7.1.11
   ATP + Sedoheptulose 7-phosphate -> ADP + H+ + Sedoheptulose 1,7-bisphosphate  (cytosol)

8. Glucose 6-phosphate dehydrogenase, EC 1.1.1.49
   D-Glucose 6-phosphate + Nicotinamide adenine dinucleotide phosphate <-> 6-phospho-D-glucono-1,5-lactone + H+ + Nicotinamide adenine dinucleotide phosphate - reduced  (cytosol)
   Genes: WP_014427051.1

9. Glucose 6 phosphate isomerase, EC 5.3.1.9
   D-Glucose 6-phosphate <-> Beta D glucose 6 phosphate  (cytosol)
   Genes: WP_014427055.1

10. Beta-D-Glucose-6-phosphate NADP+ 1-oxoreductase, EC 1.1.1.49
   Nicotinamide adenine dinucleotide phosphate + Beta D glucose 6 phosphate -> 6-phospho-D-glucono-1,5-lactone + H+ + Nicotinamide adenine dinucleotide phosphate - reduced  (cytosol)
   Genes: WP_014427051.1

11. Ribose-5-phosphate isomerase, EC 5.3.1.6
   Alpha-D-Ribose 5-phosphate <-> D-Ribulose 5-phosphate  (cytosol)
   Genes: WP_014427825.1

12. Ribulose 5-phosphate 3-epimerase, EC 5.1.3.1
   D-Ribulose 5-phosphate <-> D-Xylulose 5-phosphate  (cytosol)
   Genes: WP_014426528.1 or WP_014429800.1

Genes: WP_014429643.1, WP_014429644.1, WP_014426686.1, WP_014427051.1, WP_014427055.1, WP_014426528.1, WP_014429800.1, WP_014427825.1, WP_014427054.1, WP_014429796.1, WP_014430661.1

Subsystem: Pentose phosphate pathway